Lipid A biosynthesis in Aeoliella mucimassa Pan181

Genome GCF_007748035.1 (Planctomycetota); 9 of 9 orthologous groups present.

- LpxA, Acyl-[acyl carrier protein]--UDP-N-acetylglucosamine O-acyltransferase (COG1043; EC 2.3.1.129): Pan181_RS16640 (WP_145248319.1, 269 aa), Pan181_RS17405 (WP_197528455.1, 286 aa)
  a (3R)-hydroxyacyl-[ACP] + UDP-N-acetyl-alpha-D-glucosamine = a UDP-3-O-[(3R)-3-hydroxyacyl]-N-acetyl-alpha-D-glucosamine + holo-[ACP]
- LpxC, UDP-3-O-acyl-N-acetylglucosamine deacetylase (COG0774; EC 3.5.1.108): Pan181_RS16645 (WP_145248321.1, 292 aa)
  a UDP-3-O-[(3R)-3-hydroxyacyl]-N-acetyl-alpha-D-glucosamine + H2O = a UDP-3-O-[(3R)-3-hydroxyacyl]-alpha-D-glucosamine + acetate
- LpxD, UDP-3-O-[3-hydroxymyristoyl] glucosamine N-acyltransferase (COG1044; EC 2.3.1.191): Pan181_RS23280 (WP_145250886.1, 362 aa)
  a UDP-3-O-[(3R)-3-hydroxyacyl]-alpha-D-glucosamine + a (3R)-hydroxyacyl-[ACP] = a UDP-2-N,3-O-bis[(3R)-3-hydroxyacyl]-alpha-D-glucosamine + holo-[ACP] + H(+)
- LpxB, Lipid A disaccharide synthetase (COG0763; EC 2.4.1.182): Pan181_RS04225 (WP_145245636.1, 401 aa)
  a lipid X + a UDP-2-N,3-O-bis[(3R)-3-hydroxyacyl]-alpha-D-glucosamine = a lipid A disaccharide + UDP + H(+)
- LpxK, Tetraacyldisaccharide-1-P 4'-kinase (Lipid A 4'-kinase) (COG1663; EC 2.7.1.130): Pan181_RS02800 (WP_197528858.1, 336 aa)
  a lipid A disaccharide + ATP = a lipid IVA + ADP + H(+)
- KdsA, 3-deoxy-D-manno-octulosonic acid (KDO) 8-phosphate synthase (COG2877; EC 2.5.1.55): Pan181_RS06260 (WP_315861139.1, 276 aa)
  D-arabinose 5-phosphate + phosphoenolpyruvate + H2O = 3-deoxy-alpha-D-manno-2-octulosonate-8-phosphate + phosphate
- KdsB, CMP-2-keto-3-deoxyoctulosonic acid synthetase (COG1212; EC 2.7.7.38): Pan181_RS00985 (WP_145245061.1, 257 aa)
  3-deoxy-alpha-D-manno-oct-2-ulosonate + CTP = CMP-3-deoxy-beta-D-manno-octulosonate + diphosphate
- KdtA, 3-deoxy-D-manno-octulosonic-acid transferase (COG1519; EC 2.4.99.12;EC 2.4.99.13): Pan181_RS08770 (WP_145246466.1, 441 aa)
  a lipid IVA + CMP-3-deoxy-beta-D-manno-octulosonate = an alpha-Kdo-(2->6)-lipid IVA + CMP + H(+); an alpha-Kdo-(2->6)-lipid IVA + CMP-3-deoxy-beta-D-manno-octulosonate = an alpha-Kdo-(2->4)-alpha-Kdo-(2->6)-lipid IVA + CMP + H(+)
- LpxP, Palmitoleoyl-ACP: Kdo2-lipid-IV acyltransferase (COG1560; EC 2.3.1.242): Pan181_RS08540 (WP_145246427.1, 312 aa)
  (9Z)-hexadecenoyl-[ACP] + alpha-Kdo-(2->4)-alpha-Kdo-(2->6)-lipid IVA (E. coli) = (9Z)-hexadecenoyl-(Kdo)2-lipid IVA (E. coli) + holo-[ACP]
